L-cysteine biosynthesis in Pseudomonas leptonychotis

Class: Amino-acid biosynthesis. Proteins placed by automatic annotation (unreviewed entries).

Sub-pathway: L-cysteine from L-serine
Step 2 of 2: cysteine synthase (EC 2.5.1.47). Genes: cysM (D8779_18740, A0A4T1ZRP1), cysK (D8779_12770, A0A4T1ZVF4)
  O-acetyl-L-serine + hydrogen sulfide = L-cysteine + acetate [RHEA:14829]
